Pathway: Folate biosynthesis - Streptomyces cyaneochromogenes
KEGG pathway scya00790
Organism: Streptomyces cyaneochromogenes (Prokaryotes > Bacteria > Actinomycetota > Streptomyces)
Genes are placed on KEGG's reference pathway by orthology. The organism may not use every step.
Class: Metabolism > Metabolism of cofactors and vitamins

Tetrahydrofolate biosynthesis, GTP => THF (module M00126, partly present)
(1) GTP => Formamidopyrimidine nucleoside triphosphate. GTP + H2O <=> Formamidopyrimidine nucleoside triphosphate (R00428, EC 3.5.4.16). Catalysed by GTP cyclohydrolase IA: folE (EJ357_26070).
(2) Formamidopyrimidine nucleoside triphosphate => 2,5-Diaminopyrimidine nucleoside triphosphate. Formamidopyrimidine nucleoside triphosphate + H2O <=> 2,5-Diaminopyrimidine nucleoside triphosphate + Formate (R05046, EC 3.5.4.16). Catalysed by GTP cyclohydrolase IA: folE.
(3) 2,5-Diaminopyrimidine nucleoside triphosphate <=> 2,5-Diamino-6-(5'-triphosphoryl-3',4'-trihydroxy-2'-oxopentyl)-amino-4-oxopyrimidine (R05048, EC 3.5.4.16). Catalysed by GTP cyclohydrolase IA: folE.
(4) 2,5-Diamino-6-(5'-triphosphoryl-3',4'-trihydroxy-2'-oxopentyl)-amino-4-oxopyrimidine => 7,8-Dihydroneopterin 3'-triphosphate. 7,8-Dihydroneopterin 3'-triphosphate + H2O <=> 2,5-Diamino-6-(5'-triphosphoryl-3',4'-trihydroxy-2'-oxopentyl)-amino-4-oxopyrimidine (R04639, EC 3.5.4.16). Catalysed by GTP cyclohydrolase IA: folE.
(5) 7,8-Dihydroneopterin 3'-triphosphate => Dihydroneopterin phosphate. Reaction R04638. No gene is listed for this step.
(6) Dihydroneopterin phosphate => 7,8-Dihydroneopterin. Reaction R04621. No gene is listed for this step.
- Alternative to steps 5-6: 7,8-Dihydroneopterin 3'-triphosphate => 7,8-Dihydroneopterin. 7,8-Dihydroneopterin 3'-triphosphate + 3 H2O <=> 7,8-Dihydroneopterin + 3 Orthophosphate (R04620, EC 3.1.3.1). Catalysed by alkaline phosphatase D: EJ357_06895, EJ357_12140, EJ357_13310, EJ357_15545.
(7) 7,8-Dihydroneopterin => 6-(Hydroxymethyl)-7,8-dihydropterin. 7,8-Dihydroneopterin <=> Glycolaldehyde + 6-(Hydroxymethyl)-7,8-dihydropterin (R03504, EC 4.1.2.25). Catalysed by 7,8-dihydroneopterin aldolase/epimerase/oxygenase: folB (EJ357_26085).
(8) 6-(Hydroxymethyl)-7,8-dihydropterin => 6-Hydroxymethyl-7,8-dihydropterin diphosphate. ATP + 6-(Hydroxymethyl)-7,8-dihydropterin <=> AMP + 6-Hydroxymethyl-7,8-dihydropterin diphosphate (R03503, EC 2.7.6.3). Catalysed by 2-amino-4-hydroxy-6-hydroxymethyldihydropteridine diphosphokinase: folK (EJ357_26080).
(9) From the product of step 7: 6-(Hydroxymethyl)-7,8-dihydropterin => Dihydropteroate. 6-(Hydroxymethyl)-7,8-dihydropterin + 4-Aminobenzoate <=> Dihydropteroate + H2O (R03066, EC 2.5.1.15). Catalysed by dihydropteroate synthase: folP (EJ357_26095).
(10) From the product of step 8: 6-Hydroxymethyl-7,8-dihydropterin diphosphate => Dihydropteroate. 6-Hydroxymethyl-7,8-dihydropterin diphosphate + 4-Aminobenzoate <=> Diphosphate + Dihydropteroate (R03067, EC 2.5.1.15). Catalysed by dihydropteroate synthase: folP.
(11) Dihydropteroate => Dihydrofolate. ATP + Dihydropteroate + L-Glutamate <=> ADP + Orthophosphate + Dihydrofolate (R02237, EC 6.3.2.12, 6.3.2.17). Catalysed by dihydrofolate synthase / folylpolyglutamate synthase: EJ357_15660.
(12) Dihydrofolate <=> Tetrahydrofolate. Reaction R00936 or R00939. No gene is listed for this step.

Molybdenum cofactor biosynthesis, GTP => molybdenum cofactor (module M00880, partly present)
(1) GTP => (8S)-3',8-Cyclo-7,8-dihydroguanosine 5'-triphosphate. GTP + S-Adenosyl-L-methionine + Reduced acceptor <=> (8S)-3',8-Cyclo-7,8-dihydroguanosine 5'-triphosphate + 5'-Deoxyadenosine + L-Methionine + Acceptor (R09394, EC 4.1.99.22). Catalysed by GTP 3',8-cyclase: moaA (EJ357_10405).
(2) (8S)-3',8-Cyclo-7,8-dihydroguanosine 5'-triphosphate => Precursor Z. (8S)-3',8-Cyclo-7,8-dihydroguanosine 5'-triphosphate + H2O <=> Precursor Z + Diphosphate (R11372, EC 4.6.1.17). Catalysed by cyclic pyranopterin monophosphate synthase: moaC (EJ357_19230).
(3) Precursor Z => Molybdopterin. Precursor Z + 2 Thiocarboxy-[sulfur-carrier protein] <=> Molybdopterin + 2 Sulfur-carrier protein (R09395, EC 2.8.1.12). Catalysed by molybdopterin synthase catalytic subunit: EJ357_30680.
(4) Molybdopterin => Adenylated molybdopterin. Reaction R09726. No gene is listed for this step.
(5) Adenylated molybdopterin => Molybdoenzyme molybdenum cofactor. Adenylated molybdopterin + Molybdate <=> Molybdoenzyme molybdenum cofactor + AMP + H2O (R09735, EC 2.10.1.1). Catalysed by molybdopterin molybdotransferase: EJ357_19235, EJ357_23560.

Further reactions
- GTP => 2,5-Diamino-6-(5-phospho-D-ribosylamino)pyrimidin-4(3H)-one. GTP + 4 H2O <=> Formate + 2,5-Diamino-6-(5-phospho-D-ribosylamino)pyrimidin-4(3H)-one + 2 Orthophosphate (R00425, EC 3.5.4.25). Catalysed by GTP cyclohydrolase II: EJ357_21675, ribA (EJ357_39655); 3,4-dihydroxy 2-butanone 4-phosphate synthase / GTP cyclohydrolase II: EJ357_07990.
- 7,8-Dihydroneopterin => 7,8-Dihydroxanthopterin. 7,8-Dihydroneopterin + Oxygen <=> 7,8-Dihydroxanthopterin + Formate + Glycolaldehyde (R11037, EC 1.13.11.81). Catalysed by 7,8-dihydroneopterin aldolase/epimerase/oxygenase: folB.
- 7,8-Dihydroneopterin <=> 7,8-Dihydromonapterin (R11073, EC 5.1.99.8). Catalysed by 7,8-dihydroneopterin aldolase/epimerase/oxygenase: folB.
- Tetrahydrofolate <=> THF-L-glutamate. ATP + Tetrahydrofolate + L-Glutamate <=> ADP + Orthophosphate + THF-L-glutamate (R00942, EC 6.3.2.17). Catalysed by dihydrofolate synthase / folylpolyglutamate synthase: EJ357_15660.
- 4a-Hydroxytetrahydrobiopterin => Dihydrobiopterin. 4a-Hydroxytetrahydrobiopterin <=> Dihydrobiopterin + H2O (R04734, EC 4.2.1.96). Catalysed by 4a-hydroxytetrahydrobiopterin dehydratase: EJ357_39125.
- Chorismate => 4-Amino-4-deoxychorismate. Chorismate + L-Glutamine <=> 4-Amino-4-deoxychorismate + L-Glutamate (R01716, EC 2.6.1.85). Catalysed by para-aminobenzoate synthetase component II: EJ357_23400; para-aminobenzoate synthetase component I: EJ357_08535.
- THF-polyglutamate <=> THF-polyglutamate. ATP + THF-polyglutamate(n) + L-Glutamate <=> ADP + Orthophosphate + THF-polyglutamate(n+1) (R04241, EC 6.3.2.17). Catalysed by dihydrofolate synthase / folylpolyglutamate synthase: EJ357_15660.
